UDP-alpha-D-xylose biosynthesis in Medicago truncatula

Class: Nucleotide-sugar biosynthesis. Proteins placed by automatic annotation (unreviewed entries).

Sub-pathway: UDP-alpha-D-xylose from UDP-alpha-D-glucuronate
Step 1 of 1: UDP-glucuronate decarboxylase (EC 4.1.1.35). Genes: MTR_2g096660 (B7FKX2), MTR_4g063600 (G7JUS9), I3SLB7, I3SW04
  UDP-alpha-D-glucuronate + H(+) = UDP-alpha-D-xylose + CO2 [RHEA:23916]

Not placed at a step:
Other members. Genes: MTR_1g088480 (G7IF53), MTR_4g120030 (G7JLI8), MTR_1g067530 (A0A072VW87), A0A0C3V8A9
